Clusters of the STRING functional association network
Organism: Citrus sinensis

Mixed, incl. Alternative oxidase activity, and Regulation of NF-kappa B signaling: A0A067D5C3, A0A067D832, A0A067DA28, A0A067DE20, A0A067DGG2, A0A067DGU3, A0A067E6E8, A0A067EDI4, A0A067EQG2, A0A067ES84, A0A067ETM9, A0A067ETX5, A0A067F4E9, A0A067F734, A0A067FB75, A0A067FHS0, A0A067FIX0, A0A067FP45, A0A067FW45, A0A067FWZ3, A0A067FX61, A0A067FY78, A0A067FYE0, A0A067G171, A0A067G5D5, A0A067G5P0, A0A067GEM2, A0A067GFE9, A0A067GSA7, A0A067GUB6, A0A067GUM7, A0A067H4Y6, A0A067HAN5
Mostly uncharacterized, incl. Regulation of NF-kappa B signaling, and SelR domain: A0A067D5C3, A0A067D832, A0A067DA28, A0A067DGG2, A0A067DGU3, A0A067ETM9, A0A067ETX5, A0A067F4E9, A0A067F734, A0A067FB75, A0A067FIX0, A0A067FP45, A0A067FW45, A0A067FWZ3, A0A067FX61, A0A067FY78, A0A067FYE0, A0A067G171, A0A067G5D5, A0A067G5P0, A0A067GEM2, A0A067GFE9, A0A067GSA7, A0A067GUB6, A0A067GUM7, A0A067H4Y6, A0A067HAN5
Mixed, incl. Regulation of NF-kappa B signaling, and Cysteine-rich transmembrane CYSTM domain: A0A067D832, A0A067DA28, A0A067DGG2, A0A067DGU3, A0A067ETM9, A0A067F4E9, A0A067F734, A0A067FB75, A0A067FIX0, A0A067FP45, A0A067FW45, A0A067FY78, A0A067FYE0, A0A067G171, A0A067G5D5, A0A067GEM2, A0A067GFE9, A0A067GSA7, A0A067GUB6, A0A067GUM7, A0A067H4Y6, A0A067HAN5
Mixed, incl. Regulation of NF-kappa B signaling, and Quinolinate metabolic process: A0A067DGU3, A0A067ETM9, A0A067F734, A0A067FB75, A0A067FIX0, A0A067FY78, A0A067G171, A0A067GFE9, A0A067GSA7, A0A067H4Y6, A0A067HAN5
Mixed, incl. Centromere complex assembly, and Lissencephaly type-1-like homology motif: A0A067F734, A0A067FB75, A0A067FIX0, A0A067GFE9, A0A067HAN5
Mixed, incl. Type 2 DNA topoisomerase 6 subunit B-like, plants, and Cysteine-rich transmembrane CYSTM domain: A0A067DGG2, A0A067F4E9, A0A067G5D5, A0A067GEM2, A0A067GUM7
Alternative oxidase, and Oxidative phosphorylation uncoupler activity: A0A067DE20, A0A067E6E8, A0A067EDI4, A0A067ES84, A0A067FHS0
Mixed, incl. Protein phosphatase 2C family, and Response to insect: A0A067DZP0, A0A067ERP9, A0A067EVY3, A0A067F7I1, A0A067FCE9, A0A067FE58, A0A067FHX3, A0A067GPX1, A0A067GR15, A0A067GU69, A0A067H5C2, A0A067H945
Protein phosphatase 2C family: A0A067ERP9, A0A067F7I1, A0A067FE58, A0A067GPX1, A0A067GU69, A0A067H945
Mixed, incl. Response to insect, and Regulation of root meristem growth: A0A067DZP0, A0A067EVY3, A0A067FHX3, A0A067GR15, A0A067H5C2
Mixed, incl. Coenzyme A biosynthetic process, and Maf-like protein: A0A067DA20, A0A067DN32, A0A067DPU7, A0A067DWZ2, A0A067E484, A0A067E7C1, A0A067E7C7, A0A067E9C6, A0A067EGJ2, A0A067EN89, A0A067EVV9, A0A067F0C3, A0A067F8K9, A0A067FEK3, A0A067FLL0, A0A067FPS0, A0A067FQF0, A0A067FQI8, A0A067FU79, A0A067FVT0, A0A067FX14, A0A067FZ91, A0A067FZ94, A0A067G1J6, A0A067GLJ1, A0A067GPD1, A0A067GR32, A0A067H3V7, A0A067HA90, A0A067HH86
Mixed, incl. Coenzyme A biosynthetic process, and Serine/threonine phosphatases, family 2C, catalytic domain: A0A067DN32, A0A067DPU7, A0A067DWZ2, A0A067E9C6, A0A067EN89, A0A067EVV9, A0A067FEK3, A0A067FPS0, A0A067FQF0, A0A067FQI8, A0A067FU79, A0A067FVT0, A0A067FZ91, A0A067FZ94, A0A067G1J6, A0A067H3V7, A0A067HH86
Coenzyme A biosynthetic process, and 4-phosphopantetheinyl transferase domain: A0A067DN32, A0A067DWZ2, A0A067FEK3, A0A067FPS0, A0A067FQI8, A0A067FU79, A0A067FVT0, A0A067FZ91, A0A067FZ94, A0A067G1J6, A0A067H3V7, A0A067HH86
Coenzyme A biosynthetic process: A0A067DWZ2, A0A067FPS0, A0A067FQI8, A0A067FU79, A0A067G1J6, A0A067H3V7
Mixed, incl. Maf-like protein, and Ribonuclease E/G: A0A067DA20, A0A067E484, A0A067E7C1, A0A067E7C7, A0A067EGJ2, A0A067F0C3, A0A067F8K9, A0A067FLL0, A0A067FX14, A0A067GLJ1, A0A067GPD1, A0A067GR32, A0A067HA90
Mixed, incl. Maf-like protein, and Magnesium transporter NIPA: A0A067E484, A0A067F8K9, A0A067FX14, A0A067GLJ1, A0A067GPD1
Ribonuclease E/G, and Rho termination factor, N-terminal: A0A067E7C1, A0A067E7C7, A0A067EGJ2, A0A067F0C3, A0A067GR32
Mostly uncharacterized, incl. Coilin, and Cyclin-dependent kinase 11/PITSLRE, catalytic domain: A0A067D3H8, A0A067D7G3, A0A067D9B7, A0A067DSM4, A0A067E2P1, A0A067E2U2, A0A067E631, A0A067E9U4, A0A067EBJ8, A0A067EC29, A0A067EFA5, A0A067EGL2, A0A067EUX7, A0A067EW88, A0A067F4M2, A0A067F597, A0A067FFT5, A0A067FK01, A0A067FP40, A0A067FQE5, A0A067GDU2, A0A067GE84, A0A067GLK4, A0A067GTG8, A0A067GU57, A0A067GUW5, A0A067GVQ2, A0A067GVR1, A0A067GZC1, A0A067H3U3
Mixed, incl. Coilin, and Cyclin-dependent kinase 11/PITSLRE, catalytic domain: A0A067D9B7, A0A067E9U4, A0A067EBJ8, A0A067EC29, A0A067EFA5, A0A067EGL2, A0A067EUX7, A0A067EW88, A0A067F4M2, A0A067F597, A0A067FK01, A0A067GDU2, A0A067GE84, A0A067GTG8, A0A067GU57, A0A067GUW5, A0A067GVQ2, A0A067GZC1, A0A067H3U3
Mixed, incl. Coilin, and S1/P1 Nuclease: A0A067D9B7, A0A067EW88, A0A067F4M2, A0A067F597, A0A067GE84, A0A067GU57, A0A067GUW5, A0A067GVQ2, A0A067GZC1, A0A067H3U3
Coilin, and S1/P1 Nuclease: A0A067D9B7, A0A067GE84, A0A067GU57, A0A067GZC1, A0A067H3U3
Mixed, incl. Mitotic DNA replication, and Nervous system development: A0A067EW88, A0A067F4M2, A0A067F597, A0A067GUW5, A0A067GVQ2
Mixed, incl. Cyclin-dependent kinase 11/PITSLRE, catalytic domain, and Cyclin/Cyclin-like subunit Ssn8: A0A067EBJ8, A0A067EC29, A0A067EFA5, A0A067FK01, A0A067GDU2, A0A067GTG8
Mixed, incl. GBBH-like, N-terminal domain superfamily, and Acylphosphatase activity: A0A067D3H8, A0A067D7G3, A0A067DSM4, A0A067E2P1, A0A067E2U2, A0A067E631, A0A067FFT5, A0A067FP40, A0A067FQE5, A0A067GVR1
Mixed, incl. Suppressor of white apricot, and Regulation of post-transcriptional gene silencing by RNA: A0A067E2P1, A0A067E631, A0A067FFT5, A0A067FP40, A0A067GVR1
GBBH-like, N-terminal domain superfamily, and Acylphosphatase activity: A0A067D3H8, A0A067D7G3, A0A067DSM4, A0A067E2U2, A0A067FQE5
Pwp2p-containing subcomplex of 90S preribosome, and Endonucleolytic cleavage in 5-ETS of tricistronic rRNA transcript (SSU-rRNA, 5.8S rRNA, LSU-rRNA): A0A067DH49, A0A067E070, A0A067F3T2, A0A067GPC5, A0A067H6E0
Mixed, incl. Purple acid phosphatase, metallophosphatase domain, and Ammonia transport: A0A067D6S1, A0A067DFZ0, A0A067DJ00, A0A067DKE7, A0A067DLV0, A0A067DML7, A0A067E0H7, A0A067E273, A0A067E4X7, A0A067EE33, A0A067EE96, A0A067EEW5, A0A067ENG1, A0A067EP55, A0A067EPP5, A0A067EQG3, A0A067ET25, A0A067EXU6, A0A067F0N9, A0A067F4A8, A0A067F5L0, A0A067F6B6, A0A067F6G1, A0A067FC58, A0A067FCE4, A0A067FD35, A0A067FF19, A0A067FPI4, A0A067FQN9, A0A067FR60, A0A067FRH2, A0A067FS23, A0A067FU01, A0A067FU68, A0A067FVJ2, A0A067FW44, A0A067FXQ5, A0A067FYS9, A0A067G3U1, A0A067G5F4, A0A067G6G8, A0A067G6I3, A0A067GDK8, A0A067GPM5, A0A067GU53, A0A067GUF4, A0A067H235, A0A067H5X3, A0A067H7F1, A0A067HCR1
Purple acid phosphatase, metallophosphatase domain, and Ammonia transport: A0A067D6S1, A0A067DJ00, A0A067DKE7, A0A067DLV0, A0A067DML7, A0A067E0H7, A0A067E273, A0A067E4X7, A0A067EE33, A0A067EEW5, A0A067ENG1, A0A067EP55, A0A067EPP5, A0A067EQG3, A0A067EXU6, A0A067F0N9, A0A067F4A8, A0A067F6B6, A0A067F6G1, A0A067FC58, A0A067FCE4, A0A067FD35, A0A067FF19, A0A067FPI4, A0A067FQN9, A0A067FR60, A0A067FU01, A0A067FU68, A0A067FVJ2, A0A067FW44, A0A067FXQ5, A0A067FYS9, A0A067G3U1, A0A067G5F4, A0A067G6I3, A0A067GDK8, A0A067GU53, A0A067GUF4, A0A067H235, A0A067H5X3, A0A067H7F1
Purple acid phosphatase, metallophosphatase domain, and Ammonia transport: A0A067D6S1, A0A067DJ00, A0A067DKE7, A0A067DLV0, A0A067DML7, A0A067E0H7, A0A067E4X7, A0A067EE33, A0A067EEW5, A0A067ENG1, A0A067EP55, A0A067EPP5, A0A067EQG3, A0A067EXU6, A0A067F0N9, A0A067F4A8, A0A067F6B6, A0A067F6G1, A0A067FCE4, A0A067FD35, A0A067FF19, A0A067FPI4, A0A067FQN9, A0A067FU01, A0A067FU68, A0A067FVJ2, A0A067FW44, A0A067FXQ5, A0A067FYS9, A0A067G3U1, A0A067G5F4, A0A067G6I3, A0A067GDK8, A0A067GU53, A0A067GUF4, A0A067H7F1
Purple acid phosphatase, metallophosphatase domain, and Fatty acyl-coenzyme A reductase, NAD-binding domain: A0A067D6S1, A0A067DJ00, A0A067DKE7, A0A067DLV0, A0A067DML7, A0A067E0H7, A0A067EE33, A0A067EEW5, A0A067EP55, A0A067EPP5, A0A067EQG3, A0A067EXU6, A0A067F0N9, A0A067F6B6, A0A067F6G1, A0A067FF19, A0A067FQN9, A0A067FU01, A0A067FU68, A0A067FW44, A0A067FYS9, A0A067G3U1, A0A067G5F4, A0A067G6I3, A0A067GDK8, A0A067GU53, A0A067GUF4
Purple acid phosphatase-like, N-terminal, and Fatty acyl-coenzyme A reductase, NAD-binding domain: A0A067D6S1, A0A067DJ00, A0A067DKE7, A0A067DLV0, A0A067EE33, A0A067EEW5, A0A067EP55, A0A067EPP5, A0A067EQG3, A0A067F0N9, A0A067F6B6, A0A067FQN9, A0A067FU01, A0A067FW44, A0A067FYS9, A0A067G5F4, A0A067G6I3, A0A067GU53, A0A067GUF4
Purple acid phosphatase-like, N-terminal, and Fatty acyl-coenzyme A reductase, NAD-binding domain: A0A067DKE7, A0A067DLV0, A0A067EE33, A0A067EEW5, A0A067EP55, A0A067EPP5, A0A067EQG3, A0A067F0N9, A0A067F6B6, A0A067FQN9, A0A067FU01, A0A067G5F4, A0A067GU53, A0A067GUF4
long-chain-fatty-acyl-CoA reductase activity, and Purple acid phosphatase, metallophosphatase domain: A0A067EE33, A0A067EPP5, A0A067F6B6, A0A067FU01, A0A067G5F4, A0A067GUF4
Iron/zinc purple acid phosphatase-like protein C, and Blood group Rhesus C/E/D polypeptide: A0A067D6S1, A0A067DJ00, A0A067FW44, A0A067FYS9, A0A067G6I3
Iron/zinc purple acid phosphatase-like C-terminal domain, and Male sterility protein: A0A067DML7, A0A067E0H7, A0A067EXU6, A0A067F6G1, A0A067FF19, A0A067FU68, A0A067G3U1, A0A067GDK8
Ammonium Transporter Family, and Regulation of nitrogen utilization: A0A067E4X7, A0A067ENG1, A0A067FPI4, A0A067FVJ2, A0A067H7F1
Mixed, incl. FAD-dependent oxidoreductase 2, FAD binding domain, and PHO1, SPX domain: A0A067DFZ0, A0A067EE96, A0A067ET25, A0A067FS23, A0A067G6G8
Mixed, incl. Isoquinoline alkaloid biosynthesis, and Ionotropic glutamate receptor, plant: A0A067D4U0, A0A067D7C0, A0A067DI65, A0A067DJG4, A0A067DK34, A0A067DNU6, A0A067DRN8, A0A067DXA1, A0A067DY08, A0A067ETV3, A0A067EXY3, A0A067EY45, A0A067F2K0, A0A067F5M2, A0A067F6F6, A0A067FA00, A0A067FK12, A0A067FLG4, A0A067FMH9, A0A067FQ43, A0A067FS73, A0A067FV77, A0A067FXD2, A0A067G1Y5, A0A067G4U4, A0A067G4U6, A0A067G4V1, A0A067G668, A0A067G7G1, A0A067G7W4, A0A067G965, A0A067GDW6, A0A067GGK2, A0A067GGS9, A0A067GGT5, A0A067GH16, A0A067GIX2, A0A067GK93, A0A067GXC3, A0A067H2M7, A0A067H3K1, A0A067H8E4
Mixed, incl. Ionotropic glutamate receptor, plant, and Aliphatic-amine oxidase activity: A0A067D7C0, A0A067DJG4, A0A067DRN8, A0A067DXA1, A0A067ETV3, A0A067FK12, A0A067FLG4, A0A067FMH9, A0A067FQ43, A0A067FV77, A0A067FXD2, A0A067G4V1, A0A067G668, A0A067G7G1, A0A067G965, A0A067GH16, A0A067GXC3
